MapMan bin: Phytohormone action > cytokinin > perception and signal transduction > receptor protein (AHK)
Species: Solanum tuberosum
Database: MapMan bin assignment (PLAZA 5.0)
Identifier: 11.4.2.1
Parent bin: Phytohormone action > cytokinin > perception and signal transduction

Genes assigned to this bin (3):
- LOC102603756 (histidine kinase 4)
- PGSC0003DMG400006145
- PGSC0003DMG400034307
